Fatty acid beta-oxidation in Neotoma lepida

Class: Lipid metabolism. Proteins placed by automatic annotation (unreviewed entries).

Member: carnitine O-palmitoyltransferase (EC 2.3.1.21). Genes: A6R68_12347 (A0A1A6H409)
  (R)-carnitine + hexadecanoyl-CoA = O-hexadecanoyl-(R)-carnitine + CoA [RHEA:12661]
Member: carnitine O-palmitoyltransferase (EC 2.3.1.21); carnitine O-octanoyltransferase (EC 2.3.1.137). Genes: A6R68_23039 (A0A1A6HWX5)
  (R)-carnitine + hexadecanoyl-CoA = O-hexadecanoyl-(R)-carnitine + CoA [RHEA:12661]
  octanoyl-CoA + (R)-carnitine = O-octanoyl-(R)-carnitine + CoA [RHEA:17177]
  4,8-dimethylnonanoyl-CoA + (R)-carnitine = O-4,8-dimethylnonanoyl-(R)-carnitine + CoA [RHEA:44860]
  (5Z)-tetradecenoyl-CoA + (R)-carnitine = O-(5Z)-tetradecenoyl-(R)-carnitine + CoA [RHEA:44852]
  (9Z)-tetradecenoyl-CoA + (R)-carnitine = O-(9Z)-tetradecenoyl-(R)-carnitine + CoA [RHEA:44848]
  (R)-carnitine + (9Z)-octadecenoyl-CoA = O-(9Z)-octadecenoyl-(R)-carnitine + CoA [RHEA:44856]
  eicosanoyl-CoA + (R)-carnitine = O-eicosanoyl-(R)-carnitine + CoA [RHEA:44844]
  dodecanoyl-CoA + (R)-carnitine = O-dodecanoyl-R-carnitine + CoA [RHEA:40279]
  tetradecanoyl-CoA + (R)-carnitine = O-tetradecanoyl-(R)-carnitine + CoA [RHEA:44832]
  decanoyl-CoA + (R)-carnitine = O-decanoyl-(R)-carnitine + CoA [RHEA:44828]
  (R)-carnitine + octadecanoyl-CoA = O-octadecanoyl-(R)-carnitine + CoA [RHEA:44840]
Member: enoyl-CoA hydratase (EC 4.2.1.17); long-chain-3-hydroxyacyl-CoA dehydrogenase (EC 1.1.1.211). Genes: A6R68_00524 (A0A1A6GX66)
  a (3S)-3-hydroxyacyl-CoA = a (2E)-enoyl-CoA + H2O [RHEA:16105]
  a 4-saturated-(3S)-3-hydroxyacyl-CoA = a (3E)-enoyl-CoA + H2O [RHEA:20724]
  (3S)-hydroxyhexadecanoyl-CoA + NAD(+) = 3-oxohexadecanoyl-CoA + NADH + H(+) [RHEA:31159]
  (3S)-hydroxydecanoyl-CoA + NAD(+) = 3-oxodecanoyl-CoA + NADH + H(+) [RHEA:31187]
  (3S)-hydroxyoctanoyl-CoA + NAD(+) = 3-oxooctanoyl-CoA + NADH + H(+) [RHEA:31195]
  (3S)-hydroxyhexadecanoyl-CoA = (2E)-hexadecenoyl-CoA + H2O [RHEA:31163]
  (3S)-hydroxytetradecanoyl-CoA + NAD(+) = 3-oxotetradecanoyl-CoA + NADH + H(+) [RHEA:31167]
  (3S)-3-hydroxydodecanoyl-CoA = (2E)-dodecenoyl-CoA + H2O [RHEA:31075]
  (3S)-3-hydroxydodecanoyl-CoA + NAD(+) = 3-oxododecanoyl-CoA + NADH + H(+) [RHEA:31179]
  (3S)-hydroxyoctanoyl-CoA = (2E)-octenoyl-CoA + H2O [RHEA:31199]
  1'-[1,2-di-(9Z,12Z-octadecadienoyl)-sn-glycero-3-phospho]-3'-[1-(9Z,12Z-octadecadienoyl)-sn-glycero-3-phospho]-glycerol + (9Z,12Z)-octadecadienoyl-CoA = 1',3'-bis-[1,2-di-(9Z,12Z-octadecadienoyl)-sn-glycero-3-phospho]-glycerol + CoA [RHEA:43672]
  1'-[1,2-di-(9Z,12Z-octadecadienoyl)-sn-glycero-3-phospho]-3'-[1-(9Z,12Z-octadecadienoyl)-sn-glycero-3-phospho]-glycerol + hexadecanoyl-CoA = 1'-[1,2-di-(9Z,12Z-octadecadienoyl)-sn-glycero-3-phospho]-3'-[1-(9Z,12Z-octadecadienoyl)-2-hexadecanoyl-sn-glycero-3-phospho]-glycerol + CoA [RHEA:43680]
  a long-chain (3S)-3-hydroxy fatty acyl-CoA + NAD(+) = a long-chain 3-oxo-fatty acyl-CoA + NADH + H(+) [RHEA:52656]
  1'-[1,2-di-(9Z,12Z-octadecadienoyl)-sn-glycero-3-phospho]-3'-[1-(9Z,12Z-octadecadienoyl)-sn-glycero-3-phospho]-glycerol + (9Z)-octadecenoyl-CoA = 1'-[1,2-di-(9Z,12Z-octadecadienoyl)-sn-glycero-3-phospho]-3'-[1-(9Z,12Z-octadecadienoyl)-2-(9Z-octadecenoyl)-sn-glycero-3-phospho]-glycerol + CoA [RHEA:43676]
Member: palmitoyl-protein hydrolase (EC 3.1.2.22). Genes: A6R68_14983 (A0A1A6H837)
  S-hexadecanoyl-L-cysteinyl-[protein] + H2O = L-cysteinyl-[protein] + hexadecanoate + H(+) [RHEA:19233]
Member. Genes: A6R68_03179 (A0A1A6GQX6), A6R68_16247 (A0A1A6HI54)
  4,8-dimethylnonanoyl-CoA + (R)-carnitine = O-4,8-dimethylnonanoyl-(R)-carnitine + CoA [RHEA:44860]
Member. Genes: A6R68_01325 (A0A1A6GUX8)
  (3E,5Z,8Z,11Z,14Z)-eicosapentaenoyl-CoA = (2E,4E,8Z,11Z,14Z)-eicosapentaenoyl-CoA [RHEA:45224]
  (3E,5Z)-octadienoyl-CoA = (2E,4E)-octadienoyl-CoA [RHEA:45244]
